# Protein biosynthesis > ribosome biogenesis > small ribosomal subunit (SSU) > SSU processome > pre-40S ribosomal subunit nuclear assembly > assembly factor (RRP5)

Organism: Trochodendron aralioides
Source: MapMan bin assignment (PLAZA 5.0)

Genes assigned to this bin (1):
- TAR633G1132

Identifier: 17.1.3.2.1.9
Parent bin: Protein biosynthesis > ribosome biogenesis > small ribosomal subunit (SSU) > SSU processome > pre-40S ribosomal subunit nuclear assembly
